L-arginine biosynthesis in Paenibacillus selenitireducens

Class: Amino-acid biosynthesis. Proteins placed by automatic annotation (unreviewed entries).

Sub-pathway: N(2)-acetyl-L-ornithine from L-glutamate
Step 1 of 4: amino-acid N-acetyltransferase (EC 2.3.1.1); glutamate N-acetyltransferase (EC 2.3.1.35). Genes: argJ (BVG16_20095, A0A1T2X6X7)
  L-glutamate + acetyl-CoA = N-acetyl-L-glutamate + CoA + H(+) [RHEA:24292]
  N(2)-acetyl-L-ornithine + L-glutamate = N-acetyl-L-glutamate + L-ornithine [RHEA:15349]
Step 2 of 4: acetylglutamate kinase (EC 2.7.2.8). Genes: argB (BVG16_20090, A0A1T2X7G9)
  N-acetyl-L-glutamate + ATP = N-acetyl-L-glutamyl 5-phosphate + ADP [RHEA:14629]
Step 3 of 4: N-acetyl-gamma-glutamyl-phosphate reductase (EC 1.2.1.38). Genes: argC (BVG16_20100, A0A1T2X726)
  N-acetyl-L-glutamate 5-semialdehyde + phosphate + NADP(+) = N-acetyl-L-glutamyl 5-phosphate + NADPH + H(+) [RHEA:21588]
Step 4 of 4: acetylornithine transaminase (EC 2.6.1.11). Genes: argD (BVG16_20085, A0A1T2X6Z0)
  N(2)-acetyl-L-ornithine + 2-oxoglutarate = N-acetyl-L-glutamate 5-semialdehyde + L-glutamate [RHEA:18049]

Sub-pathway: carbamoyl phosphate from bicarbonate
Step 1 of 1: carbamoyl-phosphate synthase (glutamine-hydrolyzing) (EC 6.3.5.5). Genes: carA (BVG16_11480, A0A1T2XF73)
  hydrogencarbonate + L-glutamine + 2 ATP + H2O = carbamoyl phosphate + L-glutamate + 2 ADP + phosphate + 2 H(+) [RHEA:18633]
  L-glutamine + H2O = L-glutamate + NH4(+) [RHEA:15889]
Step 1 of 1: carbamoyl-phosphate synthase (glutamine-hydrolyzing) (EC 6.3.5.5); carbamoyl-phosphate synthase (ammonia) (EC 6.3.4.16). Genes: carB (BVG16_11485, A0A1T2XF26)
  hydrogencarbonate + L-glutamine + 2 ATP + H2O = carbamoyl phosphate + L-glutamate + 2 ADP + phosphate + 2 H(+) [RHEA:18633]
  hydrogencarbonate + NH4(+) + 2 ATP = carbamoyl phosphate + 2 ADP + phosphate + 2 H(+) [RHEA:18029]

Sub-pathway: L-arginine from L-ornithine and carbamoyl phosphate
Step 2 of 3: argininosuccinate synthase (EC 6.3.4.5). Genes: argG (BVG16_20075, A0A1T2X6X5)
  L-citrulline + L-aspartate + ATP = 2-(N(omega)-L-arginino)succinate + AMP + diphosphate + H(+) [RHEA:10932]
Step 3 of 3: argininosuccinate lyase (EC 4.3.2.1). Genes: argH (BVG16_25600, A0A1T2X2Q6), argH (BVG16_20070, A0A1T2X6Y0)
  2-(N(omega)-L-arginino)succinate = fumarate + L-arginine [RHEA:24020]

Not placed at a step:
Other members. Genes: argR (BVG16_03285, A0A1T2XNA5)
